A KEGG organism pathway
Organism: Piscinibacterium candidicorallinum (Prokaryotes > Bacteria > Betaproteobacteria > Piscinibacterium)
Projected from a reference pathway through KEGG orthologs, so not all of it need apply to this organism.
Only part of this genome's gene assignments is listed here.

Genes:
gspD (ACMDW7_16360): general secretion pathway protein D [K02453]
gspF (ACMDW7_16370): general secretion pathway protein F [K02455]
gspG (ACMDW7_00955): general secretion pathway protein G [K02456]
gspI (ACMDW7_00945): general secretion pathway protein I [K02458]
gspK (ACMDW7_16340): general secretion pathway protein K [K02460]
gspL (ACMDW7_16345): general secretion pathway protein L [K02461]
gspM (ACMDW7_16350): general secretion pathway protein M [K02462]
secA (ACMDW7_03890): preprotein translocase subunit SecA [K03070; EC 7.4.2.8]
secB (ACMDW7_02605): preprotein translocase subunit SecB [K03071]
secE (ACMDW7_01770): preprotein translocase subunit SecE [K03073]
secF (ACMDW7_05110): preprotein translocase subunit SecF [K03074]
secG (ACMDW7_10715): preprotein translocase subunit SecG [K03075]
secY (ACMDW7_16085): preprotein translocase subunit SecY [K03076]
ffh (ACMDW7_04010): signal recognition particle subunit SRP54 [K03106; EC 3.6.5.4]
ftsY (ACMDW7_03710): fused signal recognition particle receptor [K03110]
tatA (ACMDW7_15005): sec-independent protein translocase protein TatA [K03116]
tatC (ACMDW7_15015): sec-independent protein translocase protein TatC [K03118]
yajC (ACMDW7_05120): preprotein translocase subunit YajC [K03210]
yidC (ACMDW7_17345): YidC/Oxa1 family membrane protein insertase [K03217]
tssM (ACMDW7_15375): type VI secretion system protein ImpL [K11891]
tssJ (ACMDW7_15360): type VI secretion system protein VasD [K11906]
tssH (ACMDW7_15310): type VI secretion system protein VasG [K11907]

This pathway is Bacterial secretion system - Piscinibacterium candidicorallinum.
KEGG pathway pcaz03070
Class: Environmental Information Processing > Membrane transport

Gram-negative bacteria secrete a wide range of proteins whose functions include biogenesis of organelles, such as pilli and flagella, nutrient acquisition, virulence, and efflux of drugs and other toxins. Six distinct secretion systems have been shown to mediate protein export through the inner and outer membranes of Gram-negative bacteria. These pathways are highly conserved throughout the Gram-negative bacterial species. In Gram-positive bacteria, secreted proteins are commonly translocated across the single membrane by the Sec pathway or the two-arginine (Tat) pathway.
